Organism: Gossypium hirsutum
Source: MapMan bin assignment (PLAZA 5.0)

Genes assigned to this bin (7):
Gohir.D06G077500, Gohir.A08G246300, Gohir.A10G056000, Gohir.D05G036200, Gohir.A06G078400, Gohir.A05G034800, Gohir.D08G267400

MapMan bin: Phytohormone action > jasmonic acid > perception and signal transduction > receptor complex > component JAZ
Identifier: 11.7.2.1.2
Parent bin: Phytohormone action > jasmonic acid > perception and signal transduction > receptor complex
